Organism: Cryptosporangium phraense. Proteins placed by automatic annotation (unreviewed entries).

Sub-pathway: biotin from 7,8-diaminononanoate
Step 1 of 2: dethiobiotin synthase (EC 6.3.3.3). Genes: bioD (FL583_25465, A0A545ALT2)
  (7R,8S)-7,8-diammoniononanoate + CO2 + ATP = (4R,5S)-dethiobiotin + ADP + phosphate + 3 H(+) [RHEA:15805]

Pathway: biotin biosynthesis (cofactor biosynthesis) in Cryptosporangium phraense.
